Organism: Mangrovibacter phragmitis. Proteins placed by automatic annotation (unreviewed entries).

Other members. Genes: arnT (A9B99_07635, A0A1B7L4U1)

Pathway: 4-amino-4-deoxy-beta-L-arabinose-lipid A biosynthesis (lipopolysaccharide metabolism) in Mangrovibacter phragmitis.
